Coenzyme A biosynthesis in Fructilactobacillus florum 8D

Class: Cofactor biosynthesis. Proteins placed by automatic annotation (unreviewed entries).

Sub-pathway: CoA from (R)-pantothenate
Step 1 of 5: pantothenate kinase (EC 2.7.1.33). Genes: coaA (B808_278, W9EMC0)
  (R)-pantothenate + ATP = (R)-4'-phosphopantothenate + ADP + H(+) [RHEA:16373]
Step 3 of 5: phosphopantothenoylcysteine decarboxylase (EC 4.1.1.36); phosphopantothenate--cysteine ligase (CTP) (EC 6.3.2.5). Genes: coaBC (B808_959, W9EDN2)
  N-[(R)-4-phosphopantothenoyl]-L-cysteine + H(+) = (R)-4'-phosphopantetheine + CO2 [RHEA:16793]
  (R)-4'-phosphopantothenate + L-cysteine + CTP = N-[(R)-4-phosphopantothenoyl]-L-cysteine + CMP + diphosphate + H(+) [RHEA:19397]
Step 4 of 5: pantetheine-phosphate adenylyltransferase (EC 2.7.7.3). Genes: coaD (B808_1106, W9ED53)
  (R)-4'-phosphopantetheine + ATP + H(+) = 3'-dephospho-CoA + diphosphate [RHEA:19801]
Step 5 of 5: dephospho-CoA kinase (EC 2.7.1.24). Genes: coaE (B808_905, W9EDD0)
  3'-dephospho-CoA + ATP = ADP + CoA + H(+) [RHEA:18245]
